Vesicle trafficking > ER export trafficking > protein cargo receptor activities > membrane protein cargo receptor (CNIH)
Malus domestica, MapMan bin assignment (PLAZA 5.0)

Identifier: 22.1.2.2
Parent bin: Vesicle trafficking > ER export trafficking > protein cargo receptor activities

Genes assigned to this bin (6):
MD02G1203900, MD04G1077700, MD06G1074200, MD07G1122200, MD12G1063300, MD14G1064100
